CKAP5: predicted functional interactions
Reactome functional interaction network. Organism: Homo sapiens.

CKAP5 has a predicted functional interaction (classifier score) with ANLN (0.94), BRCA1 (0.92), CCNF (0.91), CIT (0.89), CLTC (0.89), ECT2 (0.90), FZR1 (0.89), KIF11 (0.91), KIF14 (0.94), KIF20B (0.91), KIF23 (0.90), KIF4A (0.92), NCAPD3 (0.92), NCAPG (0.89), NCAPG2 (0.89), RACGAP1 (0.91), SMC2 (0.89), STIL (0.89), TUBA1B (0.91).